A KEGG organism pathway
Organism: Marinibacterium anthonyi (Prokaryotes > Bacteria > Alphaproteobacteria > Marinibacterium)
Projected from a reference pathway through KEGG orthologs, so not all of it need apply to this organism.

Genes:
LA6_004984: flagellar basal-body rod protein FlgB [K02387]
flgC (LA6_004985): flagellar basal-body rod protein FlgC [K02388]
flgD (LA6_004975): flagellar basal-body rod modification protein FlgD [K02389]
flgE (LA6_005173): flagellar hook protein FlgE [K02390]
flgG_1 (LA6_004988): flagellar basal-body rod protein FlgF [K02391]
flgG_2 (LA6_004989): flagellar basal-body rod protein FlgG [K02392]
flgH (LA6_004991): flagellar L-ring protein FlgH [K02393]
flgI (LA6_005176): flagellar P-ring protein FlgI [K02394]
LA6_004977: peptidoglycan hydrolase FlgJ [K02395]
flgK (LA6_005174): flagellar hook-associated protein 1 [K02396]
LA6_005175: flagellar hook-associated protein 3 FlgL [K02397]
flhA_2 (LA6_004996): flagellar biosynthesis protein FlhA [K02400]
flhB (LA6_004994): flagellar biosynthesis protein FlhB [K02401]
fliC (LA6_004979): flagellin [K02406]
LA6_004986: flagellar hook-basal body complex protein FliE [K02408]
fliF (LA6_005003): flagellar M-ring protein FliF [K02409]
fliG (LA6_002349): flagellar motor switch protein FliG [K02410]
fliI (LA6_004983): flagellum-specific ATP synthase [K02412; EC 7.4.2.8]
LA6_004992: flagellar protein FliL [K02415]
fliL (LA6_005002): flagellar protein FliL [K02415]
LA6_002180: flagellar motor switch protein FliM [K02416]
LA6_005005: flagellar motor switch protein FliN [K02417]
fliP (LA6_005006): flagellar biosynthesis protein FliP [K02419]
fliQ (LA6_004987): flagellar biosynthesis protein FliQ [K02420]
LA6_004995: flagellar biosynthesis protein FliR [K02421]
motA (LA6_004999): chemotaxis protein MotA [K02556]
motB_2 (LA6_005172): chemotaxis protein MotB [K02557]
rpoD (LA6_003760): RNA polymerase primary sigma factor [K03086]
rpoN1 (LA6_002226): RNA polymerase sigma-54 factor [K03092]
rpoN2 (LA6_003198): RNA polymerase sigma-54 factor [K03092]

This pathway is Flagellar assembly - Marinibacterium anthonyi.
KEGG pathway manh02040
Class: Cellular Processes > Cell motility
